EMBL GEMs Myroides injenensis M09 0166: Tyrosine metabolism
Organism: Myroides injenensis M09 0166
6 reactions and 4 genes.
The model file names no subsystems; reactions are grouped by the subsystem or pathway that their identifiers have in BiGG, VMH, KEGG or MetaCyc, so a group may be only a fragment of its pathway.

- 3-(4-Hydroxyphenyl)pyruvate + O2 => CO2 + Homogentisate in the cytosol. 4 Hydroxyphenylpyruvateoxygen oxidoreductase (EC 1.13.11.27), encoded by WP_010255704.1.
- O2 + Homogentisate => H+ + 4 Maleylacetoacetate in the cytosol. Homogentisateoxygen 1 2 oxidoreductase  decyclizing (EC 1.13.11.5), encoded by WP_010255702.1.
- 4 Maleylacetoacetate => 4 Fumarylacetoacetate in the cytosol. Maleylacetoacetate isomerase (EC 5.2.1.2), no gene assigned.
- H2O + 4 Fumarylacetoacetate => Acetoacetate + Fumarate + H+ in the cytosol. Fumarylacetoacetase (EC 3.7.1.2), encoded by WP_010250009.1.
- 5-Carboxymethyl-2-hydroxymuconate => 5-Carboxy-2-oxohept-3-enedioate in the cytosol. 5 carboxymethyl 2 hydroxymuconate delta isomerase (EC 5.3.3.10), no gene assigned.
- 2-Hydroxyhepta-2-4-dienedioate <=> 2-Oxohept-3-ene-1,7-dioate in the cytosol. 2-hydroxyhepta-2,4-diene-1,7-dioate isomerase, encoded by WP_010250738.1.

Genes: WP_010255704.1, WP_010250009.1, WP_010255702.1, WP_010250738.1